Isopentenyl diphosphate biosynthesis via DXP pathway in Pseudonocardia sediminis

Class: Isoprenoid biosynthesis. Proteins placed by automatic annotation (unreviewed entries).

Sub-pathway: isopentenyl diphosphate from 1-deoxy-D-xylulose 5-phosphate
Step 1 of 6: 1-deoxy-D-xylulose-5-phosphate reductoisomerase (EC 1.1.1.267). Genes: dxr (EV383_1586, A0A4Q7USH8)
  2-C-methyl-D-erythritol 4-phosphate + NADP(+) = 1-deoxy-D-xylulose 5-phosphate + NADPH + H(+) [RHEA:13717]
Step 2 of 6: 2-C-methyl-D-erythritol 4-phosphate cytidylyltransferase (EC 2.7.7.60). Genes: ispD (EV383_5766, A0A4Q7V2L3)
  2-C-methyl-D-erythritol 4-phosphate + CTP + H(+) = 4-CDP-2-C-methyl-D-erythritol + diphosphate [RHEA:13429]
Step 3 of 6: 4-(cytidine 5'-diphospho)-2-C-methyl-D-erythritol kinase (EC 2.7.1.148). Genes: ispE (EV383_0728, A0A4Q7UQ89)
  4-CDP-2-C-methyl-D-erythritol + ATP = 4-CDP-2-C-methyl-D-erythritol 2-phosphate + ADP + H(+) [RHEA:18437]
Step 4 of 6: 2-C-methyl-D-erythritol 2,4-cyclodiphosphate synthase (EC 4.6.1.12). Genes: ispF (EV383_5765, A0A4Q7V354)
  4-CDP-2-C-methyl-D-erythritol 2-phosphate = 2-C-methyl-D-erythritol 2,4-cyclic diphosphate + CMP [RHEA:23864]
Step 5 of 6: (E)-4-hydroxy-3-methylbut-2-enyl-diphosphate synthase (flavodoxin) (EC 1.17.7.3). Genes: ispG (EV383_1589, A0A4Q7USQ2)
  (2E)-4-hydroxy-3-methylbut-2-enyl diphosphate + oxidized [flavodoxin] + H2O + 2 H(+) = 2-C-methyl-D-erythritol 2,4-cyclic diphosphate + reduced [flavodoxin] [RHEA:43604]
Step 6 of 6: 4-hydroxy-3-methylbut-2-enyl diphosphate reductase (EC 1.17.7.4). Genes: ispH (EV383_0840, A0A4Q7UQE5)
  isopentenyl diphosphate + 2 oxidized [2Fe-2S]-[ferredoxin] + H2O = (2E)-4-hydroxy-3-methylbut-2-enyl diphosphate + 2 reduced [2Fe-2S]-[ferredoxin] + 2 H(+) [RHEA:24488]
  dimethylallyl diphosphate + 2 oxidized [2Fe-2S]-[ferredoxin] + H2O = (2E)-4-hydroxy-3-methylbut-2-enyl diphosphate + 2 reduced [2Fe-2S]-[ferredoxin] + 2 H(+) [RHEA:24825]
